A KEGG organism pathway
Organism: Globicephala melas (long-finned pilot whale) (Eukaryotes > Animals > Mammals > Artiodactyla)
Projected from a reference pathway through KEGG orthologs, so not all of it need apply to this organism.

Interactions and regulation (reference wiring, genes placed by orthology):
* Ultra-long-chain omega-hydroxy fatty acid binds DSG1/DSG2/DSG3.

Genes:
* SPTLC2 (115839754): serine palmitoyltransferase [K00654; EC 2.3.1.50]
* SPTLC1 (115840085): serine palmitoyltransferase [K00654; EC 2.3.1.50]
* SPTLC3 (115861591): serine palmitoyltransferase [K00654; EC 2.3.1.50]
* UGCG (115854584): ceramide glucosyltransferase [K00720; EC 2.4.1.80]
* GBA1 (115844782): glucosylceramidase [K01201; EC 3.2.1.45]
* FURIN (115864652): (RefSeq) furin isoform X1 [K01349; EC 3.4.21.75]
* CAPN1 (115840549): calpain-1 [K01367; EC 3.4.22.52]
* PADI6 (115863732): protein-arginine deiminase [K01481; EC 3.5.3.15]
* 115863736: protein-arginine deiminase [K01481; EC 3.5.3.15]
* PADI1 (115863780): protein-arginine deiminase [K01481; EC 3.5.3.15]
* PADI2 (115863787): protein-arginine deiminase [K01481; EC 3.5.3.15]
* HAL (115852994): histidine ammonia-lyase [K01745; EC 4.3.1.3]
* PPP2R1B (115842119): serine/threonine-protein phosphatase 2A regulatory subunit A [K03456]
* PPP2R1A (115847698): serine/threonine-protein phosphatase 2A regulatory subunit A [K03456]
* PPP2R2D (115839858): serine/threonine-protein phosphatase 2A regulatory subunit B [K04354]
* PPP2R2B (115844207): serine/threonine-protein phosphatase 2A regulatory subunit B [K04354]
* PPP2R2C (115846421): serine/threonine-protein phosphatase 2A regulatory subunit B [K04354]
* PPP2R2A (115864915): serine/threonine-protein phosphatase 2A regulatory subunit B [K04354]
* PPP2CB (115840112): (RefSeq) serine/threonine-protein phosphatase 2A catalytic subunit beta isoform [K04382; EC 3.1.3.16]
* PPP2CA (138842623): (RefSeq) serine/threonine-protein phosphatase 2A catalytic subunit alpha isoform [K04382; EC 3.1.3.16]
* KDSR (115859316): 3-dehydrosphinganine reductase [K04708; EC 1.1.1.102]
* 115847561: transglutaminase 3 [K05620; EC 2.3.2.13]
* TGM3 (132593499): transglutaminase 3 [K05620; EC 2.3.2.13]
* TGM5 (115845110): transglutaminase 5 [K05622; EC 2.3.2.13]
* ABCA12 (115851098): ATP-binding cassette, subfamily A (ABC1), member 12 [K05646]
* CLDN25 (115841342): claudin [K06087]
* CLDN2 (115841608): claudin [K06087]
* CLDN5 (115841955): claudin [K06087]
* CLDN6 (115848135): claudin [K06087]
* CLDN9 (115848136): claudin [K06087]
* CLDN20 (115851311): claudin [K06087]
* CLDN10 (115853278): claudin [K06087]
* CLDN16 (115853313): claudin [K06087]
* CLDN11 (115853522): claudin [K06087]
* CLDN12 (115853721): claudin [K06087]
* CLDN1 (115855474): claudin [K06087]
* CLDN7 (115856150): claudin [K06087]
* CLDN19 (115858882): claudin [K06087]
* CLDN4 (115861301): claudin [K06087]
* CLDN3 (115861302): claudin [K06087]
* CLDN15 (115861350): claudin [K06087]
* CLDN18 (115862135): claudin [K06087]
* CLDN14 (115865868): claudin [K06087]
* CLDN17 (115865897): claudin [K06087]
* CLDN8 (115865898): claudin [K06087]
* 115867656: claudin [K06087]
* CLDN23 (115867742): claudin [K06087]
* OCLN (115846352): occludin [K06088]
* COL4A3 (115839388): (RefSeq) collagen alpha-3(IV) chain [K06237]
* COL4A4 (115839474): (RefSeq) collagen alpha-4(IV) chain [K06237]
* COL4A5 (115841634): (RefSeq) collagen alpha-5(IV) chain isoform X1 [K06237]
* COL4A6 (115841660): (RefSeq) collagen alpha-6(IV) chain [K06237]
* COL4A2 (115853360): (RefSeq) collagen alpha-2(IV) chain [K06237]
* COL4A1 (115853361): (RefSeq) collagen alpha-1(IV) chain isoform X1 [K06237]
* LAMA5 (115844478): laminin, alpha 3/5 [K06240]
* LAMA3 (115845044): laminin, alpha 3/5 [K06240]
* LAMB3 (115861792): laminin, beta 3 [K06244]
* LAMC2 (115848440): laminin, gamma 2 [K06246]
* ITGA6 (115850146): integrin alpha 6 [K06485]
* ITGB4 (115842629): integrin beta 4 [K06525]
* DSG1 (115863563): desmoglein 1 [K07596]
* DSG2 (115863565): desmoglein 2 [K07597]
* DSG3 (115863566): desmoglein 3 [K07598]
* COL17A1 (115857976): collagen type XVII alpha [K07603]
* ST14 (115844339): suppressor of tumorigenicity protein 14 [K08670; EC 3.4.21.109]
* EPHX2 (115864926): soluble epoxide hydrolase / lipid-phosphate phosphatase [K08726; EC 3.3.2.10, 3.1.3.76]
* SLC27A4 (115854425): solute carrier family 27 (fatty acid transporter), member 1/4 [K08745; EC 6.2.1.-]
* SLC27A1 (115865399): solute carrier family 27 (fatty acid transporter), member 1/4 [K08745; EC 6.2.1.-]
* JUP (115843561): junction plakoglobin [K10056]
* ELOVL1 (115858642): elongation of very long chain fatty acids protein 1 [K10247; EC 2.3.1.199]
* ELOVL4 (115854729): elongation of very long chain fatty acids protein 4 [K10249; EC 2.3.1.199]
* DSP (115866170): desmoplakin [K10381]
* DST (115844178): dystonin [K10382]
* EVPL (115842642): envoplakin [K10383]
* PPL (115867610): periplakin [K10386]
* PLEC (115863304): plectin [K10388]
* PPP2R3B (115842414): serine/threonine-protein phosphatase 2A regulatory subunit B'' [K11583]
* PPP2R3C (115852213): serine/threonine-protein phosphatase 2A regulatory subunit B'' [K11583]
* PPP2R3A (115862067): serine/threonine-protein phosphatase 2A regulatory subunit B'' [K11583]
* PPP2R5B (115840568): serine/threonine-protein phosphatase 2A regulatory subunit B' [K11584]
* PPP2R5E (115852377): serine/threonine-protein phosphatase 2A regulatory subunit B' [K11584]
* PPP2R5D (115860674): serine/threonine-protein phosphatase 2A regulatory subunit B' [K11584]
* PPP2R5A (115861822): serine/threonine-protein phosphatase 2A regulatory subunit B' [K11584]
* PPP2R5C (115867227): serine/threonine-protein phosphatase 2A regulatory subunit B' [K11584]
* PKP2 (115839105): plakophilin 2 [K12642]
* ABHD5 (115838926): abhydrolase domain-containing protein 5 [K13699; EC 2.3.1.51]
* COL7A1 (115858819): collagen type VII alpha [K16628]
* GBA2 (115867830): non-lysosomal glucosylceramidase [K17108; EC 3.2.1.45]
* S100A10 (115847028): protein S100-A10 [K17274]
* ALOXE3 (115856198): hydroperoxy icosatetraenoate dehydratase/isomerase [K18684; EC 4.2.1.152, 5.4.4.7]
* S100A8 (115844631): protein S100-A8 [K21127]
* 115844628: protein S100-A9 [K21128]
* EPHX3 (115865459): epoxide hydrolase 3 [K22368; EC 3.3.2.10]
* S100A6 (115844602): protein S100-A6 [K23764]
* S100A13 (115844647): protein S100-A11/13 [K23765]
* S100A11 (115847026): protein S100-A11/13 [K23765]
* S100A12 (115844627): protein S100-A12 [K23766]
* S100A16 (115844780): protein S100-A16 [K23768]
* SDR9C7 (115858580): short-chain dehydrogenase/reductase family 9C member 7 [K24425; EC 1.1.1.-]
* ASPRV1 (115864073): retroviral-like aspartic protease 1 [K24552; EC 3.4.23.-]
* CERS3 (115861912): very-long-chain ceramide synthase / ultra-long-chain ceramide synthase [K24622; EC 2.3.1.297, 2.3.1.298]
* 115847014: late cornified envelope protein [K28332]
* KAZN (115864326): kazrin [K28344]
* PKP3 (115849525): plakophilin 3 [K28841]

Name of this pathway: Cornified envelope formation - Globicephala melas (long-finned pilot whale)
KEGG pathway gmf04382
Class: Organismal Systems > Development and regeneration
